A KEGG organism pathway
Organism: Ahniella affigens (Prokaryotes > Bacteria > other Gammaproteobacteria > Ahniella)
Projected from a reference pathway through KEGG orthologs, so not all of it need apply to this organism.

Reaction sequence 1:
(1) L-Tyrosine <=> 3-(4-Hydroxyphenyl)pyruvate. L-Tyrosine + 2-Oxoglutarate <=> 3-(4-Hydroxyphenyl)pyruvate + L-Glutamate (R00734, EC 2.6.1.1, 2.6.1.9). Catalysed by aspartate aminotransferase: C7S18_10665; histidinol-phosphate aminotransferase: C7S18_12585, hisC (C7S18_06745).
(2) 3-(4-Hydroxyphenyl)pyruvate => Homogentisate. 3-(4-Hydroxyphenyl)pyruvate + Oxygen <=> Homogentisate + CO2 (R02521, EC 1.13.11.27). Catalysed by 4-hydroxyphenylpyruvate dioxygenase: hppD (C7S18_14295).
(3) Homogentisate => 4-Maleylacetoacetate. Homogentisate + Oxygen <=> 4-Maleylacetoacetate (R02519, EC 1.13.11.5). Catalysed by homogentisate 1,2-dioxygenase: C7S18_14300.
(4) 4-Maleylacetoacetate <=> 4-Fumarylacetoacetate (R03181, EC 5.2.1.2). Catalysed by maleylacetoacetate isomerase: maiA (C7S18_14315).
(5) 4-Fumarylacetoacetate => Acetoacetate + Fumarate. Acetoacetate + Fumarate <=> 4-Fumarylacetoacetate + H2O (R01364, EC 3.7.1.2). Catalysed by fumarylacetoacetate (FAA) hydrolase: C7S18_14305.

Further reactions:
  3-Fumarylpyruvate => Pyruvate + Fumarate. 3-Fumarylpyruvate + H2O <=> Fumarate + Pyruvate (R01085, EC 3.7.1.20). Catalysed by fumarylpyruvate hydrolase: C7S18_15105.
  Succinate semialdehyde => Succinate. Succinate semialdehyde + NAD+ + H2O <=> Succinate + NADH + H+ (R00713, EC 1.2.1.16). Catalysed by succinate-semialdehyde dehydrogenase / glutarate-semialdehyde dehydrogenase: C7S18_04265.
  Succinate semialdehyde => Succinate. Succinate semialdehyde + NADP+ + H2O <=> Succinate + NADPH + H+ (R00714, EC 1.2.1.16, 1.2.1.79). Catalysed by succinate-semialdehyde dehydrogenase / glutarate-semialdehyde dehydrogenase: C7S18_04265.
  3,4-Dihydroxyphenylethyleneglycol <=> 3,4-Dihydroxymandelaldehyde. 3,4-Dihydroxyphenylethyleneglycol + NAD+ <=> 3,4-Dihydroxymandelaldehyde + NADH + H+ (R04880, EC 1.1.1.1). Catalysed by S-(hydroxymethyl)glutathione dehydrogenase / alcohol dehydrogenase: C7S18_14150.

This pathway is Tyrosine metabolism - Ahniella affigens.
KEGG pathway xba00350
Class: Metabolism > Amino acid metabolism
